Organism: Mus musculus
Source: Rat Genome Database disease ontology annotations
Evidence codes: ISO sequence orthology

Genes annotated directly (3):
- Sdhb (succinate dehydrogenase complex, subunit B, iron sulfur (Ip)): ISO from ClinVar PMID:15987702
- Sdha (succinate dehydrogenase complex, subunit A, flavoprotein (Fp)): ISO from ClinVar PMID:20484225
- Sdhc (succinate dehydrogenase complex, subunit C, integral membrane protein): ISO from ClinVar PMID:12658451

Disease: Carney Triad
Identifier: DOID:9007167
Synonyms: Gastric Leiomyosarcoma, Pulmonary Chondroma, and Extraadrenal Paraganglioma
Parent terms: is a paraganglioma; is a leiomyosarcoma; is a chondroma; is a Stomach Neoplasms; is a Lung Neoplasms
